A KEGG organism pathway
Organism: Eumetopias jubatus (Steller sea lion) (Eukaryotes > Animals > Mammals > Carnivora)
Projected from a reference pathway through KEGG orthologs, so not all of it need apply to this organism.

Interactions and regulation (reference wiring, genes placed by orthology)
Key: -> activation, -| inhibition, => induced expression, =| repressed expression, --- binding, -+- dissociation, ..> indirect effect, -/- lost interaction, ... state change.
Calcium cation -> CASR
CASR -> GNAI3/GNAI1/GNAI2; GNAQ/GNA11
GNAI3/GNAI1/GNAI2 -| ADCY1 group (ADCY1, ADCY2, ADCY3, ADCY4, ADCY5, ADCY6, ADCY7, ADCY8, ADCY9, 114202960 [ADCY7])
ADCY1 group -> 3',5'-Cyclic AMP
GNAQ/GNA11 -> PLCB1 group (PLCB1, PLCB4, PLCB3, PLCB2)
PLCB1 group -> D-myo-Inositol 1,4,5-trisphosphate
D-myo-Inositol 1,4,5-trisphosphate -> ITPR1/ITPR2/ITPR3
GCM1/GCM2/114212427 [GCM] => PTH
MAFB => PTH
GATA3 => PTH
SP1 => PTH
FGF23 -> FGFR1
FGFR1 --- KL
Calcitriol -> VDR
VDR =| PTH
MAPK1/MAPK3 -> EGR1
EGR1 =| PTH
the complex of FGFR1 + KL -> MAPK1/MAPK3 (indirect effect)
MAPK1/MAPK3 -> SGK1/114206626 [SGK1] (phosphorylation)
MAPK1/MAPK3 -| CYP27B1 (indirect effect)
MAPK1/MAPK3 -> CYP24A1 (indirect effect)
SGK1/114206626 [SGK1] -> WNK3 group (WNK3, WNK2, WNK4, WNK1); NHERF1 (phosphorylation)
WNK3 group -> TRPV5; OXSR1/STK39 (phosphorylation)
OXSR1/STK39 -> SLC12A3 (phosphorylation)
Calcium cation -> PRKCA group (PRKCA, PRKCB, PRKCG, 114202995 [PRKCB], 114202996 [PRKCB])
PRKCA group -> TRPV5; NHERF1 (phosphorylation)
SLC34A2/SLC34A3/SLC34A1 --- NHERF1
PTH -> PTH1R
PTH1R -> ARRB1/ARRB2; GNAQ/GNA11; GNAS/114197962 [GNAS]; GNA12/GNA13; GNAI3/GNAI1/GNAI2
PLCB1 group -> Diacylglycerol
Diacylglycerol -> PRKCA group
GNA12/GNA13 -> ARHGEF1/ARHGEF11/AKAP13
ARHGEF1/ARHGEF11/AKAP13 -> RHOA
RHOA -> PLD1/PLD2
GNAS/114197962 [GNAS] -> ADCY1 group
3',5'-Cyclic AMP -> PRKACA/PRKACB
PRKACA/PRKACB -> CYP27B1 (indirect effect)
PRKACA/PRKACB -| CYP24A1; MEF2A/MEF2C/MEF2D (indirect effect)
PRKACA/PRKACB -> TRPV5; NHERF1; NACA; CREB1 group (CREB1, ATF2, CREB3L4, CREB3L2, CREB3L1, CREB3, CREB3L3, ATF4, CREB5, ATF6B, 114203954 [ATF6B]); RUNX2 (phosphorylation)
PRKACA/PRKACB => NR4A2 (indirect effect)
NR4A2 => FGF23
MEF2A/MEF2C/MEF2D => SOST
RUNX2 => MMP13
CREB1 group => TNFSF11; BCL2; CDKN1A; FOS
ARRB1/ARRB2 -> ARAF/BRAF/RAF1
ARAF/BRAF/RAF1 -> MAP2K1 (phosphorylation)
MAP2K1 -> MAPK1/MAPK3 (phosphorylation)
GNAI3/GNAI1/GNAI2 -> MMP14 group (MMP14, MMP15, MMP16, MMP17, MMP24, MMP25)
MMP14 group -> HBEGF
HBEGF -> EGFR
EGFR -> MAPK1/MAPK3 (indirect effect)
PTHLH -> PTH1R
the complex of NACA + JUND => BGLAP; LRP5/LRP6
FOS --- RUNX2

Genes
PLD1 (114206976): phospholipase D1 isoform X1 [K01115; EC 3.1.4.4]
PLD2 (114225446): phospholipase D2 [K01115; EC 3.1.4.4]
BCL2 (114208840): apoptosis regulator Bcl-2 isoform X1 [K02161]
PRKCA (114196710): protein kinase C alpha type [K02677; EC 2.7.11.13]
LRP5 (114220423): LOW QUALITY PROTEIN: low-density lipoprotein receptor-related protein 5-like protein [K03068]
LRP6 (114221735): low-density lipoprotein receptor-related protein 6 [K03068]
NACA (114215037): nascent polypeptide-associated complex subunit alpha [K03626]
PRKACA (114197723): cAMP-dependent protein kinase catalytic subunit alpha isoform X1 [K04345; EC 2.7.11.11]
PRKACB (114208397): cAMP-dependent protein kinase catalytic subunit beta isoform X1 [K04345; EC 2.7.11.11]
GNA12 (114199958): guanine nucleotide-binding protein subunit alpha-12 [K04346]
EGFR (114213645): epidermal growth factor receptor isoform X1 [K04361; EC 2.7.10.1]
FGFR1 (114224838): fibroblast growth factor receptor 1 isoform X1 [K04362; EC 2.7.10.1]
BRAF (114211580): serine/threonine-protein kinase B-raf isoform X1 [K04365; EC 2.7.11.1]
RAF1 (114207692): RAF proto-oncogene serine/threonine-protein kinase isoform X1 [K04366; EC 2.7.11.1]
MAP2K1 (114206298): dual specificity mitogen-activated protein kinase kinase 1 [K04368; EC 2.7.12.2]
MAPK1 (114202353): mitogen-activated protein kinase 1 [K04371; EC 2.7.11.24]
MAPK3 (114214409): mitogen-activated protein kinase 3 [K04371; EC 2.7.11.24]
ATF4 (114218458): cyclic AMP-dependent transcription factor ATF-4 [K04374]
FOS (114207358): proto-oncogene c-Fos [K04379]
ARRB1 (114218593): beta-arrestin-1 isoform X1 [K04439]
ARRB2 (114225308): beta-arrestin-2 isoform X1 [K04439]
JUND (114196459): transcription factor jun-D [K04449]
ATF2 (114224124): cyclic AMP-dependent transcription factor ATF-2 isoform X1 [K04450]
MEF2C (114217598): MADS-box transcription enhancer factor 2C [K04454]
RHOA (114225106): transforming protein RhoA [K04513]
PTH1R (114196438): parathyroid hormone receptor 1 [K04585]
CASR (114214811): calcium-sensing receptor [K04612]
GNAI3 (114207900): guanine nucleotide-binding protein G(k) subunit alpha [K04630]
GNAI1 (114222284): guanine nucleotide-binding protein G(i) subunit alpha-1 [K04630]
GNAI2 (114225129): guanine nucleotide-binding protein G(i) subunit alpha-2 [K04630]
GNAS (114197913): guanine nucleotide-binding protein G(s) subunit alpha isoforms XLas isoform X1 [K04632]
114197962: neuroendocrine secretory protein 55 [K04632]
GNAQ (114198742): guanine nucleotide-binding protein G(q) subunit alpha [K04634]
GNA11 (114226318): guanine nucleotide-binding protein subunit alpha-11 [K04635]
GNA13 (114216074): guanine nucleotide-binding protein subunit alpha-13 [K04639]
SP1 (114225869): transcription factor Sp1 [K04684]
ITPR1 (114207665): inositol 1,4,5-trisphosphate receptor type 1 isoform X1 [K04958]
ITPR2 (114216613): inositol 1,4,5-trisphosphate receptor type 2 [K04959]
ITPR3 (114222155): inositol 1,4,5-trisphosphate receptor type 3 isoform X1 [K04960]
TRPV5 (114211754): transient receptor potential cation channel subfamily V member 5 [K04974]
PTH (114219365): parathyroid hormone [K05261]
TNFSF11 (114211677): LOW QUALITY PROTEIN: tumor necrosis factor ligand superfamily member 11 [K05473]
PLCB1 (114216386): 1-phosphatidylinositol 4,5-bisphosphate phosphodiesterase beta-1 [K05858; EC 3.1.4.11]
PLCB4 (114216392): 1-phosphatidylinositol 4,5-bisphosphate phosphodiesterase beta-4 isoform X1 [K05858; EC 3.1.4.11]
PLCB3 (114220426): 1-phosphatidylinositol 4,5-bisphosphate phosphodiesterase beta-3 [K05858; EC 3.1.4.11]
PLCB2 (114221305): 1-phosphatidylinositol 4,5-bisphosphate phosphodiesterase beta-2 [K05858; EC 3.1.4.11]
CREB1 (114215964): cyclic AMP-responsive element-binding protein 1 isoform X1 [K05870]
CDKN1A (114222230): cyclin-dependent kinase inhibitor 1 [K06625]
CYP24A1 (114225492): 1,25-dihydroxyvitamin D(3) 24-hydroxylase, mitochondrial isoform X1 [K07436; EC 1.14.15.16]
CYP27B1 (114215050): 25-hydroxyvitamin D-1 alpha hydroxylase, mitochondrial [K07438; EC 1.14.15.18]
MMP14 (114217869): matrix metalloproteinase-14 [K07763; EC 3.4.24.80]
MMP13 (114211385): collagenase 3 [K07994; EC 3.4.24.-]
MMP15 (114203438): matrix metalloproteinase-15 (membrane-inserted) [K07995; EC 3.4.24.-]
MMP16 (114216012): matrix metalloproteinase-16 (membrane-inserted) [K07996; EC 3.4.24.-]
MMP17 (114202569): matrix metalloproteinase-17 (membrane-inserted) [K07997; EC 3.4.24.-]
MMP24 (114220769): matrix metalloproteinase-24 (membrane-inserted) [K08002; EC 3.4.24.-]
MMP25 (114215506): matrix metalloproteinase-25 (membrane-inserted) [K08003; EC 3.4.24.-]
ADCY1 (114213699): adenylate cyclase type 1 [K08041; EC 4.6.1.1]
ADCY2 (114223681): adenylate cyclase type 2 [K08042; EC 4.6.1.1]
ADCY3 (114205853): adenylate cyclase type 3 [K08043; EC 4.6.1.1]
ADCY4 (114217911): adenylate cyclase type 4 [K08044; EC 4.6.1.1]
ADCY5 (114199416): adenylate cyclase type 5 [K08045; EC 4.6.1.1]
ADCY6 (114225777): adenylate cyclase type 6 [K08046; EC 4.6.1.1]
114202960: adenylate cyclase type 7 [K08047; EC 4.6.1.1]
ADCY7 (114202963): adenylate cyclase type 7 [K08047; EC 4.6.1.1]
ADCY8 (114211178): adenylate cyclase type 8 [K08048; EC 4.6.1.1]
ADCY9 (114219898): adenylate cyclase type 9 isoform X1 [K08049; EC 4.6.1.1]
HBEGF (114209635): proheparin-binding EGF-like growth factor [K08523]
RXRA (114201006): retinoic acid receptor RXR-alpha isoform X1 [K08524]
RXRB (114222159): retinoid X receptor beta [K08525]
RXRG (114210418): retinoid X receptor gamma [K08526]
VDR (114224094): vitamin D3 receptor [K08539]
NR4A2 (114216495): nuclear receptor subfamily 4 group A member 2 [K08558]
OXSR1 (114212267): serine/threonine-protein kinase OSR1 isoform X1 [K08835; EC 2.7.11.1]
STK39 (114225357): STE20/SPS1-related proline-alanine-rich protein kinase [K08835; EC 2.7.11.1]
ARAF (114216801): serine/threonine-protein kinase A-Raf [K08845; EC 2.7.11.1]
WNK3 (114200652): serine/threonine-protein kinase WNK3 isoform X1 [K08867; EC 2.7.11.1]
WNK2 (114200765): LOW QUALITY PROTEIN: serine/threonine-protein kinase WNK2 [K08867; EC 2.7.11.1]
WNK4 (114201406): serine/threonine-protein kinase WNK4 isoform X1 [K08867; EC 2.7.11.1]
WNK1 (114222596): serine/threonine-protein kinase WNK1 isoform X1 [K08867; EC 2.7.11.1]
MAFB (114223178): transcription factor MAFB [K09036]
CREB5 (114221152): cyclic AMP-responsive element-binding protein 5 isoform X1 [K09047]
CREB3L4 (114198708): cyclic AMP-responsive element-binding protein 3-like protein 4 isoform X1 [K09048]
CREB3L2 (114211711): cyclic AMP-responsive element-binding protein 3-like protein 2 isoform X1 [K09048]
CREB3L1 (114215177): cyclic AMP-responsive element-binding protein 3-like protein 1 [K09048]
CREB3 (114218277): cyclic AMP-responsive element-binding protein 3 [K09048]
CREB3L3 (114226347): cyclic AMP-responsive element-binding protein 3-like protein 3 isoform X1 [K09048]
114203954: cyclic AMP-dependent transcription factor ATF-6 beta [K09049]
ATF6B (114203955): cyclic AMP-dependent transcription factor ATF-6 beta [K09049]
ATF6B (114222060): cyclic AMP-dependent transcription factor ATF-6 beta isoform X1 [K09049]
EGR1 (114209509): early growth response protein 1 [K09203]
MEF2A (114223787): MADS-box transcription enhancer factor 2A [K09260]
MEF2D (114198597): myocyte-specific enhancer factor 2D [K09262]
RUNX2 (114204642): runt-related transcription factor 2 [K09278]
ARHGEF1 (114197097): rho guanine nucleotide exchange factor 1 isoform X1 [K12330]
ARHGEF11 (114198594): rho guanine nucleotide exchange factor 11 isoform X1 [K12331]
PDE4C (114196478): cAMP-specific 3',5'-cyclic phosphodiesterase 4C isoform X1 [K13293; EC 3.1.4.53]
PDE4A (114197756): cAMP-specific 3',5'-cyclic phosphodiesterase 4A isoform X1 [K13293; EC 3.1.4.53]
PDE4B (114208335): cAMP-specific 3',5'-cyclic phosphodiesterase 4B isoform X1 [K13293; EC 3.1.4.53]
PDE4D (114220973): cAMP-specific 3',5'-cyclic phosphodiesterase 4D isoform X1 [K13293; EC 3.1.4.53]
114206626: serine/threonine-protein kinase Sgk1-like [K13302; EC 2.7.11.1]
SGK1 (114225658): serine/threonine-protein kinase Sgk1 isoform X1 [K13302; EC 2.7.11.1]
NHERF1 (114216201): sodium/hydrogen exchange regulatory cofactor NHE-RF1 [K13365]
SLC12A3 (114201789): solute carrier family 12 member 3 isoform X1 [K14426]
SLC34A2 (114198124): sodium-dependent phosphate transport protein 2B [K14683]
SLC34A3 (114201775): sodium-dependent phosphate transport protein 2C [K14683]
SLC34A1 (114208726): LOW QUALITY PROTEIN: sodium-dependent phosphate transport protein 2A [K14683]
KL (114212526): klotho [K14756; EC 3.2.1.31]
AKAP13 (114223264): A-kinase anchor protein 13 isoform X1 [K16529]
SOST (114200555): sclerostin [K16834]
GATA3 (114217712): GATA-binding protein 3 [K17895]
PRKCB (114198767): protein kinase C beta type isoform X1 [K19662; EC 2.7.11.13]
114202995: protein kinase C alpha type-like [K19662; EC 2.7.11.13]
114202996: protein kinase C alpha type-like [K19662; EC 2.7.11.13]
PRKCG (114201798): protein kinase C gamma type isoform X1 [K19663; EC 2.7.11.13]
GCM1 (114204658): chorion-specific transcription factor GCM [K21598]
114212427: chorion-specific transcription factor GCM [K21598]
GCM2 (114212632): chorion-specific transcription factor GCM [K21598]
FGF23 (114222470): fibroblast growth factor 23 [K22428]
PTHLH (114216664): parathyroid hormone-related hormone [K22608]
BGLAP (114198710): osteocalcin [K22609]

Name of this pathway: Parathyroid hormone synthesis, secretion and action - Eumetopias jubatus (Steller sea lion)
KEGG pathway eju04928
Class: Organismal Systems > Endocrine system

Parathyroid hormone (PTH) is a key regulator of calcium and phosphorus homeostasis. The principal regulators of PTH secretion are extracellular ionized calcium (Ca2+) and 1,25-dihydroxyvitamin D (1,25(OH)2D3). Under conditions of dietary Ca restriction, a decrement in serum Ca concentration induces release of PTH from the parathyroid gland. PTH acts on bone and kidney to stimulate bone turnover, increase the circulating levels of 1,25(OH)2D3 and calcium and inhibit the reabsorption of phosphate from the glomerular filtrate. This hormone exerts its actions via binding to the PTH/PTH-related peptide receptor (PTH1R). PTH1R primarily activates two sub-types of heterotrimeric Gproteins: Gs and Gq , which in turn regulate the activity of adenylyl cyclases and phospholipase C (PLC) that control the flow of cAMP/PKA and IP/PKC signaling cascades, respectively.
